Organism: Brassica napus
Source: MapMan bin assignment (PLAZA 5.0)

Genes assigned to this bin (1):
- C01p34680

MapMan bin: Cellular respiration > oxidative phosphorylation > ATP synthase complex > membrane MF0 subcomplex > subunit A6L
Identifier: 2.4.6.1.6
Parent bin: Cellular respiration > oxidative phosphorylation > ATP synthase complex > membrane MF0 subcomplex
